Starch and sucrose metabolism - Mycolicibacterium sarraceniae
KEGG pathway msar00500
Organism: Mycolicibacterium sarraceniae (Prokaryotes > Bacteria > Actinomycetota > Mycolicibacterium)
Derived from the reference map by orthology, which does not show that the pathway is active here.
Class: Metabolism > Carbohydrate metabolism

[Glycogen biosynthesis, glucose-1P => glycogen/starch (module M00854, complete in this genome)]
1) D-Glucose 1-phosphate => UDP-glucose. UTP + D-Glucose 1-phosphate <=> Diphosphate + UDP-glucose (R00289, EC 2.7.7.9). Catalysed by UTP--glucose-1-phosphate uridylyltransferase: galU (MSAR_07360).
2) UDP-glucose => Amylose. UDP-glucose + Amylose <=> UDP + Amylose (R00292, EC 2.4.1.11). Catalysed by glycogen synthase: MSAR_00430.
3) From the substrate of step 1: D-Glucose 1-phosphate => ADP-glucose. ATP + D-Glucose 1-phosphate <=> Diphosphate + ADP-glucose (R00948, EC 2.7.7.27). Catalysed by glucose-1-phosphate adenylyltransferase: glgC (MSAR_28190).
4) ADP-glucose => Amylose. Reaction R02421. No gene is listed for this step.
5) Amylose <=> Starch (R02110, EC 2.4.1.18). Catalysed by 1,4-alpha-glucan branching enzyme: glgB (MSAR_30120); 1,4-alpha-glucan branching enzyme: MSAR_00420.

[Trehalose biosynthesis, D-glucose-1P => trehalose (module M00565, partly present)]
1) D-Glucose 1-phosphate => ADP-glucose. Reaction R00948 (glgC), as in step 3 of module M00854.
2) ADP-glucose => Amylose. Reaction R02421. No gene is listed for this step.
3) Amylose => Starch. Reaction R02110 (glgB, MSAR_00420), as in step 5 of module M00854.
4) Starch => Maltodextrin. Starch + n H2O <=> (n+1) Maltodextrin (R11261, EC 3.2.1.68). Catalysed by isoamylase: glgX_1 (MSAR_17370), glgX_2 (MSAR_43570).
5) Maltodextrin <=> 1-alpha-D-[(1->4)-alpha-D-Glucosyl](n-1)-alpha-D-glucopyranoside (R01824, EC 5.4.99.15). Catalysed by (1->4)-alpha-D-glucan 1-alpha-D-glucosylmutase: treY (MSAR_43580).
6) 1-alpha-D-[(1->4)-alpha-D-Glucosyl](n-1)-alpha-D-glucopyranoside => alpha,alpha-Trehalose. 1-alpha-D-[(1->4)-alpha-D-Glucosyl](n-1)-alpha-D-glucopyranoside + H2O <=> alpha,alpha-Trehalose + Maltodextrin (R11256, EC 3.2.1.141). Catalysed by maltooligosyltrehalose trehalohydrolase: treZ (MSAR_43590).

[Glycogen degradation, glycogen => glucose-6P (module M00855, partly present)]
1) Starch => D-Glucose 1-phosphate. Starch + Orthophosphate <=> Amylose + D-Glucose 1-phosphate (R02111, EC 2.4.1.1). Catalysed by glycogen phosphorylase: glgP (MSAR_30140), MSAR_40380; 4-alpha-glucanotransferase: malQ (MSAR_38700).
2) D-Glucose 1-phosphate <=> D-Glucose 6-phosphate (R08639, EC 5.4.2.2). Catalysed by phosphoglucomutase: pgm (MSAR_01600).

[Further reactions]
D-Glucose => D-Glucose 6-phosphate. ATP + D-Glucose <=> ADP + D-Glucose 6-phosphate (R00299, EC 2.7.1.2). Catalysed by glucokinase: MSAR_25200.
alpha,alpha-Trehalose => D-Glucose. alpha,alpha-Trehalose + H2O <=> 2 D-Glucose (R00010, EC 3.2.1.28). Catalysed by alpha,alpha-trehalase: MSAR_46080.
D-Glucose 6-phosphate <=> D-Fructose 6-phosphate (R00771, EC 5.3.1.9). Catalysed by glucose-6-phosphate isomerase: pgi (MSAR_07800).
UDP-glucose + D-Glucose 6-phosphate => alpha,alpha'-Trehalose 6-phosphate. UDP-glucose + alpha-D-Glucose 6-phosphate <=> UDP + alpha,alpha'-Trehalose 6-phosphate (R02737, EC 2.4.1.15). Catalysed by trehalose 6-phosphate synthase: otsA (MSAR_10260).
alpha,alpha'-Trehalose 6-phosphate => alpha,alpha-Trehalose. alpha,alpha'-Trehalose 6-phosphate + H2O <=> alpha,alpha-Trehalose + Orthophosphate (R02778, EC 3.1.3.12). Catalysed by trehalose 6-phosphate phosphatase: otsB (MSAR_11030).
alpha,alpha-Trehalose => alpha,alpha'-Trehalose 6-phosphate. alpha,alpha-Trehalose + Protein N(pi)-phospho-L-histidine <=> alpha,alpha'-Trehalose 6-phosphate + Protein histidine (R02780, EC 2.7.1.201). Catalysed by sugar PTS system EIIA component: MSAR_14420.
D-Glucose 1-phosphate + ADP-glucose => alpha-Maltose 1-phosphate. ADP-glucose + D-Glucose 1-phosphate <=> ADP + alpha-Maltose 1-phosphate (R11530, EC 2.4.1.342). Catalysed by alpha-maltose-1-phosphate synthase: MSAR_28180.
alpha-Maltose 1-phosphate => Amylose. alpha-Maltose 1-phosphate + Amylose(n) <=> Orthophosphate + Amylose(n+2) (R09994, EC 2.4.99.16). Catalysed by starch synthase (maltosyl-transferring): glgE (MSAR_30130).
Cellulose => Cellodextrin. Cellulose + H2O <=> Cellulose + Cellodextrin (R11307, EC 3.2.1.4). Catalysed by endoglucanase: celA1 (MSAR_18550).
Cellodextrin <=> Cellobiose (R11308, EC 3.2.1.4). Catalysed by endoglucanase: celA1.
Starch <=> Dextrin + Maltose (R02112, EC 3.2.1.1, 3.2.1.133). Catalysed by cyclomaltodextrinase / maltogenic alpha-amylase / neopullulanase: MSAR_39440; maltose alpha-D-glucosyltransferase / alpha-amylase: treS (MSAR_17080).
Maltose <=> alpha,alpha-Trehalose (R01557, EC 5.4.99.16). Catalysed by maltose alpha-D-glucosyltransferase / alpha-amylase: treS.
Maltose => Maltose 6'-phosphate. Protein N(pi)-phospho-L-histidine + Maltose <=> Protein histidine + Maltose 6'-phosphate (R04111, EC 2.7.1.208). Catalysed by sugar PTS system EIIA component: MSAR_14420.
Maltose => D-Glucose + Amylose. Amylose + n D-Glucose <=> n Maltose (R05196, EC 2.4.1.25). Catalysed by 4-alpha-glucanotransferase: malQ.
Maltose => alpha-Maltose 1-phosphate. ATP + Maltose <=> ADP + alpha-Maltose 1-phosphate (R09945, EC 2.7.1.175). Catalysed by maltokinase: mak (MSAR_17090).
Cyclomaltodextrin => Maltodextrin. Cyclomaltodextrin + H2O <=> Maltodextrin (R03122, EC 3.2.1.54). Catalysed by cyclomaltodextrinase / maltogenic alpha-amylase / neopullulanase: MSAR_39440.
Maltodextrin => Maltose. Maltodextrin + H2O <=> Maltose (R11262, EC 3.2.1.1, 3.2.1.133). Catalysed by cyclomaltodextrinase / maltogenic alpha-amylase / neopullulanase: MSAR_39440; maltose alpha-D-glucosyltransferase / alpha-amylase: treS.

[Modules complete in this genome]
Glycogen biosynthesis, glucose-1P => glycogen/starch (M00854)
